Pyruvate fermentation in Cryobacterium adonitolivorans

Class: Fermentation. Proteins placed by automatic annotation (unreviewed entries).

Sub-pathway: formate from pyruvate
Step 1 of 1: formate C-acetyltransferase (EC 2.3.1.54). Genes: pflB (E3O42_01390, A0A4R8WDK0)
  formate + acetyl-CoA = pyruvate + CoA [RHEA:11844]
